A KEGG organism pathway
Organism: Mycolicibacterium phocaicum (Prokaryotes > Bacteria > Actinomycetota > Mycolicibacterium)
Derived from the reference map by orthology, which does not show that the pathway is active here.

[Reaction sequence 1]
1) Acetyl-CoA <=> Acetyl phosphate. Acetyl-CoA + Orthophosphate <=> CoA + Acetyl phosphate (R00230, EC 2.3.1.8). Catalysed by phosphate acetyltransferase: pta (MPHO_44960).
2) Acetyl phosphate <=> Acetate. ATP + Acetate <=> ADP + Acetyl phosphate (R00315, EC 2.7.2.1). Catalysed by acetate kinase: ackA (MPHO_44970).

[Reaction sequence 2 (genes listed for only part of it)]
1) Acetyl-CoA => Pyruvate. 2 Reduced ferredoxin + Acetyl-CoA + CO2 + 2 H+ <=> 2 Oxidized ferredoxin + Pyruvate + CoA (R01196, EC 1.2.7.11). Catalysed by 2-oxoglutarate/2-oxoacid ferredoxin oxidoreductase subunit alpha: MPHO_20600; 2-oxoglutarate/2-oxoacid ferredoxin oxidoreductase subunit beta: orB (MPHO_20590).
2) Pyruvate => Phosphoenolpyruvate. Reaction R00199 or R00206. No gene is listed for this step.
3) Phosphoenolpyruvate => Oxaloacetate. Orthophosphate + Oxaloacetate <=> H2O + Phosphoenolpyruvate + CO2 (R00345, EC 4.1.1.31). Catalysed by phosphoenolpyruvate carboxylase: ppc (MPHO_09630).
Alternative to steps 2-3: Pyruvate => Oxaloacetate. ATP + Pyruvate + HCO3- <=> ADP + Orthophosphate + Oxaloacetate (R00344, EC 6.4.1.1). Catalysed by pyruvate carboxylase: pyc_1 (MPHO_14920), pyc_2 (MPHO_42750).
4) Oxaloacetate => (S)-Malate. Reaction R00342. No gene is listed for this step.
5) (S)-Malate <=> Fumarate. (S)-Malate <=> Fumarate + H2O (R01082, EC 4.2.1.2). Catalysed by fumarate hydratase, class II: fumC (MPHO_26000).
6) Fumarate <=> Succinate. Quinone + Succinate <=> Hydroquinone + Fumarate (R02164, EC 1.3.5.1). Catalysed by succinate dehydrogenase flavoprotein subunit: sdhA (MPHO_53060), MPHO_33380; succinate dehydrogenase iron-sulfur subunit: sdhB (MPHO_53050), MPHO_33390; succinate dehydrogenase cytochrome b subunit: sdhC (MPHO_53080); succinate dehydrogenase membrane anchor subunit: MPHO_53070.
7) Succinate => Succinyl-CoA. ATP + Succinate + CoA <=> ADP + Orthophosphate + Succinyl-CoA (R00405, EC 6.2.1.5). Catalysed by succinyl-CoA synthetase alpha subunit: sucD (MPHO_28120); succinyl-CoA synthetase beta subunit: sucC (MPHO_28130).
8) Succinyl-CoA => 2-Oxoglutarate. 2 Reduced ferredoxin + Succinyl-CoA + CO2 + 2 H+ <=> 2 Oxidized ferredoxin + 2-Oxoglutarate + CoA (R01197, EC 1.2.7.11, 1.2.7.3). Catalysed by 2-oxoglutarate/2-oxoacid ferredoxin oxidoreductase subunit alpha: MPHO_20600; 2-oxoglutarate/2-oxoacid ferredoxin oxidoreductase subunit beta: orB.
9) 2-Oxoglutarate => Isocitrate. Isocitrate + NADP+ <=> 2-Oxoglutarate + CO2 + NADPH + H+ (R00267, EC 1.1.1.42). Catalysed by isocitrate dehydrogenase: MPHO_52710.
10) Isocitrate => cis-Aconitate. Isocitrate <=> cis-Aconitate + H2O (R01900, EC 4.2.1.3). Catalysed by aconitate hydratase: MPHO_09190.
11) cis-Aconitate => Citrate. Citrate <=> cis-Aconitate + H2O (R01325, EC 4.2.1.3). Catalysed by aconitate hydratase: MPHO_09190.
12) Citrate => (3S)-Citryl-CoA. Reaction R01322. No gene is listed for this step.
13) (3S)-Citryl-CoA => Oxaloacetate + Acetyl-CoA. Reaction R00354. No gene is listed for this step.

[Further reactions]
Acetyl-CoA => Malonyl-CoA. ATP + Acetyl-CoA + HCO3- <=> ADP + Orthophosphate + Malonyl-CoA (R00742, EC 6.4.1.2). Catalysed by acetyl-CoA carboxylase biotin carboxyl carrier protein: MPHO_54830.
(S)-Methylmalonyl-CoA => (R)-Methylmalonyl-CoA. (R)-Methylmalonyl-CoA <=> (S)-Methylmalonyl-CoA (R02765, EC 5.1.99.1). Catalysed by methylmalonyl-CoA/ethylmalonyl-CoA epimerase: mce (MPHO_22900).
(R)-Methylmalonyl-CoA <=> Succinyl-CoA (R00833, EC 5.4.99.2). Catalysed by methylmalonyl-CoA mutase: MPHO_09030, mutA (MPHO_09040).
2-Methylfumaryl-CoA <=> 3-Methylfumaryl-CoA (R09283, EC 5.4.1.3). Catalysed by 2-methylfumaryl-CoA isomerase: MPHO_14280.
Acetoacetyl-CoA => Acetyl-CoA. 2 Acetyl-CoA <=> CoA + Acetoacetyl-CoA (R00238, EC 2.3.1.9). Catalysed by acetyl-CoA C-acetyltransferase: MPHO_43870, MPHO_44200, MPHO_56170, MPHO_00750, MPHO_05650, MPHO_22890, MPHO_26390, MPHO_28030, MPHO_29950, atoB (MPHO_31300), MPHO_34000, MPHO_43650.
10-Formyltetrahydrofolate => 5,10-Methenyltetrahydrofolate. 5,10-Methenyltetrahydrofolate + H2O <=> 10-Formyltetrahydrofolate + H+ (R01655, EC 3.5.4.9). Catalysed by methylenetetrahydrofolate dehydrogenase (NADP+) / methenyltetrahydrofolate cyclohydrolase: folD (MPHO_52530).
5,10-Methenyltetrahydrofolate => 5,10-Methylenetetrahydrofolate. 5,10-Methylenetetrahydrofolate + NADP+ <=> 5,10-Methenyltetrahydrofolate + NADPH (R01220, EC 1.5.1.5). Catalysed by methylenetetrahydrofolate dehydrogenase (NADP+) / methenyltetrahydrofolate cyclohydrolase: folD.
Acetate => Acetyl-CoA. ATP + Acetate + CoA <=> AMP + Diphosphate + Acetyl-CoA (R00235, EC 6.2.1.1). Catalysed by acetyl-CoA synthetase: MPHO_29300, MPHO_41900.

Name of this pathway: Carbon fixation pathways in prokaryotes - Mycolicibacterium phocaicum
KEGG pathway mphu00720
Class: Metabolism > Energy metabolism

[Modules complete in this genome]
Phosphate acetyltransferase-acetate kinase pathway, acetyl-CoA => acetate (M00579)
